MapMan bin: Chromatin organisation > DNA methylation > ROS1-mediated DNA demethylation
Species: Setaria italica
Database: MapMan bin assignment (PLAZA 5.0)
Identifier: 12.5.3
Parent bin: Chromatin organisation > DNA methylation
Child terms with annotated genes: Chromatin organisation > DNA methylation > ROS1-mediated DNA demethylation > methylcytosine-specific DNA glycosylase (ROS1) (5); Chromatin organisation > DNA methylation > ROS1-mediated DNA demethylation > ROS1-recruitment complex (5); Chromatin organisation > DNA methylation > ROS1-mediated DNA demethylation > regulatory factor (MEM1) (1)

Chromatin organisation > DNA methylation > ROS1-mediated DNA demethylation > methylcytosine-specific DNA glycosylase (ROS1) (5):
Seita.1G164200, Seita.1G164500, Seita.2G152900, Seita.3G223900, Seita.9G185500

Chromatin organisation > DNA methylation > ROS1-mediated DNA demethylation > ROS1-recruitment complex (5):
- Seita.7G101700
- Seita.2G445400
- Seita.1G069100
- Seita.8G009000
- Seita.3G002500

Chromatin organisation > DNA methylation > ROS1-mediated DNA demethylation > regulatory factor (MEM1) (1):
Seita.5G218500
